Clusters of the STRING functional association network
Organism: Phocaeicola plebeius

Glycosyl transferase, family 1, and Cellular polysaccharide biosynthetic process: OKZ10680.1, OKZ10681.1, OKZ10682.1, OKZ10683.1, OKZ10684.1
Mixed, incl. Nucleotidyl transferase, and SLBB domain: OKZ11563.1, OKZ10552.1, OKZ10287.1, glmM, gmd, OKZ08767.1, OKZ07485.1, OKZ07486.1
Mixed, incl. Lipocalin-like domain, and AAA-ATPase-like domain: OKZ11371.1, OKZ08839.1, OKZ08840.1, OKZ08841.1, OKZ08842.1, OKZ08847.1
RNA helicase activity, and 3 exoribonuclease family, domain 1: pnp, OKZ10534.1, OKZ09898.1, nnrD, pyrG, OKZ07077.1
Mixed, incl. Glycosyltransferase like family 2, and EpsG family: OKZ05495.1, OKZ05496.1, OKZ05497.1, OKZ05498.1, OKZ05499.1, OKZ05500.1, OKZ05501.1, OKZ05502.1, OKZ05503.1, OKZ05504.1
Glycosyltransferase like family 2, and EpsG family: OKZ05500.1, OKZ05501.1, OKZ05502.1, OKZ05503.1, OKZ05504.1
Mixed, incl. Polysaccharide pyruvyl transferase, and EpsG family: OKZ07984.1, BHV76_10140, OKZ07990.1, OKZ07991.1, OKZ07998.1, OKZ07992.1, OKZ07999.1, OKZ07993.1, OKZ07994.1, OKZ07995.1, OKZ07996.1, OKZ07997.1
Mixed, incl. 3-oxoacyl-[acyl-carrier-protein] reductase (NADPH) activity, and Hexapeptide repeat of succinyl-transferase: OKZ07999.1, OKZ07993.1, OKZ07994.1, OKZ07995.1, OKZ07996.1
Mixed, incl. EpsG family, and Polysaccharide pyruvyl transferase: BHV76_10140, OKZ07990.1, OKZ07991.1, OKZ07998.1, OKZ07992.1
Mixed, incl. Proton-transporting two-sector ATPase complex, and Starch synthase catalytic domain: OKZ11232.1, OKZ11233.1, OKZ11234.1, OKZ11238.1, OKZ09572.1, OKZ09573.1, OKZ09574.1, glgP, OKZ08405.1, OKZ08406.1, OKZ08407.1, OKZ08408.1, OKZ08409.1, atpA, OKZ08411.1, OKZ08413.1, OKZ07039.1, OKZ07040.1
Proton-transporting two-sector ATPase complex, and Starch synthase catalytic domain: OKZ09572.1, OKZ09573.1, OKZ09574.1, glgP, OKZ08405.1, OKZ08406.1, OKZ08407.1, OKZ08408.1, OKZ08409.1, atpA, OKZ08411.1, OKZ08413.1
ATPase-coupled ion transmembrane transporter activity, and ATP synthase subunit C: OKZ08406.1, OKZ08407.1, OKZ08408.1, OKZ08409.1, atpA, OKZ08411.1, OKZ08413.1
Starch synthase catalytic domain, and Glucosidase activity: OKZ09572.1, OKZ09573.1, OKZ09574.1, glgP, OKZ08405.1
Mixed, incl. Ubiquinone and other terpenoid-quinone biosynthesis, and Cobalamin metabolic process: OKZ12837.1, OKZ12838.1, OKZ12839.1, OKZ12840.1, OKZ12771.1, cobD, OKZ12637.1, cobQ, cobS, cobT, OKZ12640.1, OKZ11954.1, OKZ11955.1, OKZ11762.1, OKZ11763.1, OKZ11764.1, OKZ11765.1, OKZ11766.1, OKZ11767.1, OKZ11768.1, OKZ11769.1, OKZ11600.1, OKZ11223.1, OKZ11265.1, OKZ11225.1, OKZ11110.1, OKZ10519.1, OKZ10520.1, OKZ10521.1, OKZ10551.1, OKZ10528.1, OKZ10529.1, OKZ10530.1, OKZ10531.1, OKZ10532.1, OKZ10533.1, OKZ10186.1, OKZ10357.1, OKZ09836.1, OKZ09882.1, OKZ05907.1, OKZ05908.1, menD, menB, OKZ05911.1, OKZ05912.1
Mixed, incl. Cobalamin metabolic process, and Phosphoglycerate mutase family: OKZ12837.1, OKZ12838.1, OKZ12839.1, OKZ12840.1, cobD, OKZ12637.1, cobQ, cobS, cobT, OKZ12640.1, OKZ11762.1, OKZ11763.1, OKZ11764.1, OKZ11765.1, OKZ11766.1, OKZ11767.1, OKZ11768.1, OKZ11769.1, OKZ11600.1, OKZ10519.1, OKZ10520.1, OKZ10521.1, OKZ09836.1
Cobalamin metabolic process, and Phosphoglycerate mutase family: OKZ12837.1, OKZ12838.1, OKZ12839.1, OKZ12840.1, cobD, OKZ12637.1, cobQ, cobS, cobT, OKZ12640.1, OKZ11600.1, OKZ09836.1
Cobalamin metabolic process: cobD, OKZ12637.1, cobQ, cobS, cobT, OKZ12640.1, OKZ09836.1
Protein export: yajC, ffh, OKZ11243.1, secA, secD, OKZ10486.1, ftsY, yidC
Mixed, incl. ABC transporter, BtuC-like, and Outer membrane protein beta-barrel family: OKZ11765.1, OKZ11766.1, OKZ11767.1, OKZ11768.1, OKZ11769.1
Ubiquinone and other terpenoid-quinone biosynthesis, and Nitroreductase: OKZ12771.1, OKZ11954.1, OKZ11955.1, OKZ11223.1, OKZ11265.1, OKZ11225.1, OKZ11110.1, OKZ10551.1, OKZ10528.1, OKZ10529.1, OKZ10530.1, OKZ10531.1, OKZ10532.1, OKZ10533.1, OKZ10186.1, OKZ10357.1, OKZ09882.1, OKZ05907.1, OKZ05908.1, menD, menB, OKZ05911.1, OKZ05912.1
Ubiquinone and other terpenoid-quinone biosynthesis, and Cof family: OKZ12771.1, OKZ10551.1, OKZ10528.1, OKZ10529.1, OKZ10530.1, OKZ10531.1, OKZ10532.1, OKZ10533.1, OKZ10186.1, OKZ09882.1, OKZ05907.1, OKZ05908.1, menD, menB, OKZ05911.1, OKZ05912.1
Ubiquinone and other terpenoid-quinone biosynthesis: OKZ10551.1, OKZ10528.1, OKZ10529.1, OKZ10530.1, OKZ10531.1, OKZ10532.1, OKZ05908.1, menD, menB, OKZ05911.1, OKZ05912.1
Ubiquinone and other terpenoid-quinone biosynthesis: OKZ10551.1, OKZ10528.1, OKZ10529.1, OKZ10530.1, OKZ10531.1, OKZ10532.1
Menaquinone biosynthesis, and ADC synthase: OKZ05908.1, menD, menB, OKZ05911.1, OKZ05912.1
Nitroreductase, and Fibronectin type III: OKZ11954.1, OKZ11955.1, OKZ11223.1, OKZ11265.1, OKZ11225.1, OKZ11110.1, OKZ10357.1
Mixed, incl. Queuosine metabolic process, and Base-excision repair: OKZ13052.1, OKZ12762.1, OKZ12763.1, OKZ12764.1, OKZ12424.1, ung, rny, OKZ11459.1, OKZ11460.1, queD, queE, nth, corA, OKZ10240.1, OKZ10241.1, queC, queF, OKZ08424.1, OKZ08426.1, OKZ08427.1, OKZ08428.1, OKZ08412.1, OKZ06411.1
Mixed, incl. Queuosine metabolic process, and Base-excision repair: OKZ13052.1, ung, rny, OKZ11459.1, OKZ11460.1, queD, queE, nth, corA, OKZ10240.1, OKZ10241.1, queC, queF
Queuosine metabolic process, and CorA, cytoplasmic domain: corA, OKZ10240.1, OKZ10241.1, queC, queF
Mixed, incl. Queuosine biosynthesis, and HDIG domain: OKZ13052.1, rny, OKZ11459.1, OKZ11460.1, queD, queE
Mixed, incl. OmpA-like domain, and RNA 3-end processing: OKZ12424.1, OKZ08424.1, OKZ08426.1, OKZ08427.1, OKZ08428.1, OKZ08412.1, OKZ06411.1
Mixed, incl. SusD family, and TonB dependent receptor: OKZ13065.1, OKZ12870.1, BHV76_00750, OKZ12749.1, OKZ12750.1, OKZ12751.1, OKZ12606.1, OKZ12607.1, OKZ12545.1, OKZ12553.1, OKZ12419.1, OKZ12432.1, OKZ12433.1, OKZ12434.1, OKZ12435.1, OKZ12436.1, OKZ12173.1, OKZ12154.1, OKZ11942.1, OKZ11943.1, OKZ12003.1, OKZ11613.1, OKZ11579.1, OKZ11474.1, OKZ11221.1, OKZ11264.1, OKZ10772.1, OKZ10700.1, OKZ10724.1, OKZ10725.1, OKZ10364.1, OKZ10149.1, OKZ10376.1, OKZ10377.1, OKZ08414.1, OKZ08391.1, OKZ08396.1, OKZ08392.1, OKZ08393.1, OKZ07090.1, OKZ07091.1, OKZ07092.1, OKZ07093.1, OKZ07098.1, OKZ06958.1, OKZ06959.1, OKZ06921.1, OKZ06926.1, OKZ06927.1, OKZ06928.1, OKZ06929.1, OKZ06930.1, OKZ06931.1
SusD family, and TonB dependent receptor: OKZ13065.1, OKZ12870.1, BHV76_00750, OKZ12606.1, OKZ12607.1, OKZ12545.1, OKZ12553.1, OKZ12432.1, OKZ12433.1, OKZ12434.1, OKZ12435.1, OKZ12436.1, OKZ12173.1, OKZ12154.1, OKZ11942.1, OKZ11943.1, OKZ11613.1, OKZ11579.1, OKZ11474.1, OKZ11221.1, OKZ11264.1, OKZ10772.1, OKZ10700.1, OKZ10724.1, OKZ10725.1, OKZ10364.1, OKZ10149.1, OKZ10376.1, OKZ10377.1, OKZ08414.1, OKZ08391.1, OKZ08396.1, OKZ08392.1, OKZ08393.1, OKZ07090.1, OKZ07091.1, OKZ07092.1, OKZ07093.1, OKZ07098.1, OKZ06958.1, OKZ06959.1
SusD family, and TonB dependent receptor: OKZ13065.1, OKZ12870.1, BHV76_00750, OKZ12606.1, OKZ12607.1, OKZ12545.1, OKZ12553.1, OKZ12432.1, OKZ12433.1, OKZ12434.1, OKZ12435.1, OKZ12436.1, OKZ12173.1, OKZ12154.1, OKZ11942.1, OKZ11943.1, OKZ11613.1, OKZ11579.1, OKZ11474.1, OKZ11221.1, OKZ11264.1, OKZ10772.1, OKZ10700.1, OKZ10724.1, OKZ10725.1, OKZ10364.1, OKZ10149.1, OKZ10376.1, OKZ10377.1, OKZ08414.1, OKZ08391.1, OKZ08396.1, OKZ08392.1, OKZ08393.1, OKZ06958.1, OKZ06959.1
SusD family, and TonB dependent receptor: OKZ13065.1, OKZ12870.1, BHV76_00750, OKZ12606.1, OKZ12607.1, OKZ12545.1, OKZ12553.1, OKZ12173.1, OKZ12154.1, OKZ11942.1, OKZ11943.1, OKZ11613.1, OKZ11579.1, OKZ11474.1, OKZ11221.1, OKZ11264.1, OKZ10772.1, OKZ10700.1, OKZ10724.1, OKZ10725.1, OKZ10364.1, OKZ10149.1, OKZ10376.1, OKZ10377.1, OKZ08414.1, OKZ08391.1, OKZ08396.1, OKZ08392.1, OKZ08393.1, OKZ06958.1, OKZ06959.1
SusD family, and TonB dependent receptor: OKZ13065.1, OKZ12870.1, OKZ12606.1, OKZ12607.1, OKZ12545.1, OKZ12553.1, OKZ12173.1, OKZ12154.1, OKZ11942.1, OKZ11943.1, OKZ11613.1, OKZ11579.1, OKZ11221.1, OKZ11264.1, OKZ10724.1, OKZ10725.1, OKZ10364.1, OKZ10149.1, OKZ10376.1, OKZ10377.1, OKZ08414.1, OKZ06958.1, OKZ06959.1
SusD family, and TonB dependent receptor: OKZ12870.1, OKZ12606.1, OKZ12607.1, OKZ12545.1, OKZ12553.1, OKZ12173.1, OKZ12154.1, OKZ11942.1, OKZ11943.1, OKZ11221.1, OKZ10724.1, OKZ10725.1, OKZ10364.1, OKZ10149.1, OKZ10376.1, OKZ10377.1, OKZ06958.1, OKZ06959.1
SusD family, and TonB dependent receptor: OKZ12870.1, OKZ12545.1, OKZ12553.1, OKZ12173.1, OKZ12154.1, OKZ11942.1, OKZ11943.1, OKZ11221.1, OKZ10724.1, OKZ10725.1, OKZ10376.1, OKZ10377.1
Mixed, incl. Starch-binding associating with outer membrane, and Siderophore transport: OKZ12173.1, OKZ12154.1, OKZ11942.1, OKZ11943.1, OKZ11221.1
Metallocarboxypeptidase activity, and SusD family: OKZ12870.1, OKZ12545.1, OKZ12553.1, OKZ10376.1, OKZ10377.1
Mixed, incl. RNA pseudouridylate synthase, and Septation: OKZ12784.1, OKZ12505.1, rsfS, obg, engB, OKZ06047.1
